Biotin metabolism in Esox lucius
Subsystem of 8010 (GEMsforTrophicLevels), a genome-scale metabolic model of Esox lucius. It holds 14 reactions and 4 genes.

- biocytin + H2O -> biotin + lysine in the nucleus. HMR_7662 (EC 3.5.1.12), encoded by btd.
- biocytin + H2O -> biotin + lysine in the extracellular. HMR_7663 (EC 3.5.1.12), encoded by btd.
- biocytin + H2O -> biotin + lysine in the cytosol. HMR_7661 (EC 3.5.1.12), encoded by btd.
- ATP + biotin + H+ -> biotinyl-5-AMP + PPi in the cytosol. HMR_7668 (EC 6.3.4.9, 6.3.4.10, 6.3.4.11, 6.3.4.15), encoded by hlcs.
- apoC-lys + biotinyl-5-AMP -> AMP + apoC-lys_btn + H+ in the cytosol. HMR_7670 (EC 6.3.4.9, 6.3.4.10, 6.3.4.11, 6.3.4.15), encoded by hlcs.
- apoC-lys_btn + H2O -> [apocarboxlase] + biocytin in the cytosol. HMR_7671 (EC 3.4.-.-), no gene assigned.
- [apocarboxlase] + lysine -> apoC-lys + H+ + H2O in the cytosol. HMR_7669, no gene assigned.
- apoC-lys_btn + ATP + HCO3- -> ADP + carboxybiotin-carboxyl-carrier + H+ + Pi in the cytosol. HMR_7672 (EC 6.3.4.14), encoded by acacb or acaca.
- acetyl-CoA + carboxybiotin-carboxyl-carrier -> apoC-lys_btn + malonyl-CoA in the cytosol. HMR_7673 (EC 6.4.1.2), encoded by acacb or acaca.
- lysine + [apocarboxlase] -> H+ + H2O + apoC-lys in the mitochondria. Apocarboxylase Formation, Mitochondrial, no gene assigned.
- apoC-lys + biotinyl-5-AMP -> AMP + H+ + apoC-lys_btn in the mitochondria. Holocarboxylase Synthestase (Biotin Protein Ligase), Mitochondrial (EC 3.5.1.12), encoded by hlcs.
- H2O + apoC-lys_btn -> [apocarboxlase] + biocytin in the mitochondria. Proteolysis of ApoC-Lys-Biotin, Mitochondrial, no gene assigned.
- H2O + biocytin -> lysine + biotin in the mitochondria. Biotinidase (Biotin), Mitochondrial (EC 3.5.1.12), encoded by btd. PMID 12459313, 15059618.
- ATP + H+ + biotin -> PPi + biotinyl-5-AMP in the mitochondria. Biotin-[Acetyl Coenzyme A-Carboxylase] Ligase, Mitochondrial (EC 6.3.4.15), encoded by hlcs. PMID 12459313, 7842009.